IMP biosynthesis via de novo pathway in Pseudoalteromonas tunicata D2

Class: Purine metabolism. Proteins placed by automatic annotation (unreviewed entries).

Sub-pathway: IMP from 5-formamido-1-(5-phospho-D-ribosyl)imidazole-4-carboxamide
Step 1 of 1: IMP cyclohydrolase (EC 3.5.4.10); phosphoribosylaminoimidazolecarboxamide formyltransferase (EC 2.1.2.3). Genes: purH (PTD2_13514, A4C787)
  IMP + H2O = 5-formamido-1-(5-phospho-D-ribosyl)imidazole-4-carboxamide [RHEA:18445]
  (6R)-10-formyltetrahydrofolate + 5-amino-1-(5-phospho-beta-D-ribosyl)imidazole-4-carboxamide = 5-formamido-1-(5-phospho-D-ribosyl)imidazole-4-carboxamide + (6S)-5,6,7,8-tetrahydrofolate [RHEA:22192]

Sub-pathway: N(1)-(5-phospho-D-ribosyl)glycinamide from 5-phospho-alpha-D-ribose 1-diphosphate
Step 1 of 2: amidophosphoribosyltransferase (EC 2.4.2.14). Genes: purF (PTD2_15467, A4CD08)
  5-phospho-beta-D-ribosylamine + L-glutamate + diphosphate = 5-phospho-alpha-D-ribose 1-diphosphate + L-glutamine + H2O [RHEA:14905]
Step 2 of 2: phosphoribosylamine--glycine ligase (EC 6.3.4.13). Genes: purD (PTD2_13524, A4C789)
  5-phospho-beta-D-ribosylamine + glycine + ATP = N(1)-(5-phospho-beta-D-ribosyl)glycinamide + ADP + phosphate + H(+) [RHEA:17453]

Sub-pathway: N(2)-formyl-N(1)-(5-phospho-D-ribosyl)glycinamide from N(1)-(5-phospho-D-ribosyl)glycinamide (10-formyl THF route)
Step 1 of 1: phosphoribosylglycinamide formyltransferase 1 (EC 2.1.2.2). Genes: purN (PTD2_22657, A4CFJ3)
  N(1)-(5-phospho-beta-D-ribosyl)glycinamide + (6R)-10-formyltetrahydrofolate = N(2)-formyl-N(1)-(5-phospho-beta-D-ribosyl)glycinamide + (6S)-5,6,7,8-tetrahydrofolate + H(+) [RHEA:15053]

Sub-pathway: N(2)-formyl-N(1)-(5-phospho-D-ribosyl)glycinamide from N(1)-(5-phospho-D-ribosyl)glycinamide (formate route)
Step 1 of 1: phosphoribosylglycinamide formyltransferase 2 (EC 6.3.1.21). Genes: purT (PTD2_09768, A4CE46)
  N(1)-(5-phospho-beta-D-ribosyl)glycinamide + formate + ATP = N(2)-formyl-N(1)-(5-phospho-beta-D-ribosyl)glycinamide + ADP + phosphate + H(+) [RHEA:24829]

Sub-pathway: 5-amino-1-(5-phospho-D-ribosyl)imidazole from N(2)-formyl-N(1)-(5-phospho-D-ribosyl)glycinamide
Step 1 of 2: phosphoribosylformylglycinamidine synthase (EC 6.3.5.3). Genes: purL (PTD2_14339, A4C7Q2)
  N(2)-formyl-N(1)-(5-phospho-beta-D-ribosyl)glycinamide + L-glutamine + ATP + H2O = 2-formamido-N(1)-(5-O-phospho-beta-D-ribosyl)acetamidine + L-glutamate + ADP + phosphate + H(+) [RHEA:17129]
Step 2 of 2: phosphoribosylformylglycinamidine cyclo-ligase (EC 6.3.3.1). Genes: purM (PTD2_22652, A4CFJ2)
  2-formamido-N(1)-(5-O-phospho-beta-D-ribosyl)acetamidine + ATP = 5-amino-1-(5-phospho-beta-D-ribosyl)imidazole + ADP + phosphate + H(+) [RHEA:23032]

Sub-pathway: 5-amino-1-(5-phospho-D-ribosyl)imidazole-4-carboxylate from 5-amino-1-(5-phospho-D-ribosyl)imidazole (N5-CAIR route)
Step 1 of 2: 5-(carboxyamino)imidazole ribonucleotide synthase (EC 6.3.4.18). Genes: purK (PTD2_19622, A4C9K0)
  5-amino-1-(5-phospho-beta-D-ribosyl)imidazole + hydrogencarbonate + ATP = 5-carboxyamino-1-(5-phospho-D-ribosyl)imidazole + ADP + phosphate + 2 H(+) [RHEA:19317]
Step 2 of 2: 5-(carboxyamino)imidazole ribonucleotide mutase (EC 5.4.99.18). Genes: purE (PTD2_19617, A4C9J9)
  5-carboxyamino-1-(5-phospho-D-ribosyl)imidazole + H(+) = 5-amino-1-(5-phospho-D-ribosyl)imidazole-4-carboxylate [RHEA:13193]

Sub-pathway: 5-amino-1-(5-phospho-D-ribosyl)imidazole-4-carboxamide from 5-amino-1-(5-phospho-D-ribosyl)imidazole-4-carboxylate
Step 1 of 2: phosphoribosylaminoimidazolesuccinocarboxamide synthase (EC 6.3.2.6). Genes: hemH (PTD2_22052, A4CAY6)
  5-amino-1-(5-phospho-D-ribosyl)imidazole-4-carboxylate + L-aspartate + ATP = (2S)-2-[5-amino-1-(5-phospho-beta-D-ribosyl)imidazole-4-carboxamido]succinate + ADP + phosphate + 2 H(+) [RHEA:22628]
Step 2 of 2: adenylosuccinate lyase (EC 4.3.2.2). Genes: PTD2_18950 (A4CC43)
  (2S)-2-[5-amino-1-(5-phospho-beta-D-ribosyl)imidazole-4-carboxamido]succinate = 5-amino-1-(5-phospho-beta-D-ribosyl)imidazole-4-carboxamide + fumarate [RHEA:23920]
  N(6)-(1,2-dicarboxyethyl)-AMP = fumarate + AMP [RHEA:16853]

Sub-pathway: formate from 10-formyl-5,6,7,8-tetrahydrofolate
Step 1 of 1: formyltetrahydrofolate deformylase (EC 3.5.1.10). Genes: purU (PTD2_08559, A4C917)
  (6R)-10-formyltetrahydrofolate + H2O = (6S)-5,6,7,8-tetrahydrofolate + formate + H(+) [RHEA:19833]
